GMP biosynthesis in Mycetocola tolaasinivorans

Class: Purine metabolism. Proteins placed by automatic annotation (unreviewed entries).

Sub-pathway: GMP from XMP (L-Gln route)
Step 1 of 1: GMP synthase (glutamine-hydrolyzing) (EC 6.3.5.2). Genes: guaA (D9V32_02305, A0A3L7AC53)
  XMP + L-glutamine + ATP + H2O = GMP + L-glutamate + AMP + diphosphate + 2 H(+) [RHEA:11680]
